Organism: Parabacteroides distasonis ATCC 8503, genome GCF_000012845.1 (Bacteroidota); 1 of 7 orthologous groups of one pathway present.

- DotG, Type IVB secretion/DNA transfer system protein DotG/IcmE, contains pentapeptide repeats (COG1357): BDI_RS10215 (WP_008780073.1, 216 aa)
Not found in this genome: DotC (COG6034), DotD (COG6035), DotE (COG6036), DotF (COG6037), DotH (COG6038), DotN (COG6039)

Pathway or system: Type IVB secretion/DNA transfer system.
